Multi-process regulation > UPR (Unfolded Protein Response) signalling > S1P/S2P-bZIP17/28 pathway > regulatory co-chaperone (BAG7)
Ananas comosus, MapMan bin assignment (PLAZA 5.0)

Identifier: 27.11.2.4
Parent bin: Multi-process regulation > UPR (Unfolded Protein Response) signalling > S1P/S2P-bZIP17/28 pathway

Genes assigned to this bin (2):
- LOC109727615 (BAG family molecular chaperone regulator 7-like)
- LOC109728833 (BAG family molecular chaperone regulator 7)
